Organism: Panicum hallii
Source: MapMan bin assignment (PLAZA 5.0)

Ubiquitination complex adapter component DDB1 (1):
Pahal.3G154800

Component DDB2 (1):
Pahal.5G468900

MapMan bin: DNA damage response > nucleotide excision repair (NER) > global genome nucleotide excision repair (GG-NER) > UV-damaged DNA-binding protein (UV-DDB) heterodimer
Identifier: 14.6.1.3
Parent bin: DNA damage response > nucleotide excision repair (NER) > global genome nucleotide excision repair (GG-NER)
Child terms with annotated genes: DNA damage response > nucleotide excision repair (NER) > global genome nucleotide excision repair (GG-NER) > UV-damaged DNA-binding protein (UV-DDB) heterodimer > ubiquitination complex adapter component DDB1 (1); DNA damage response > nucleotide excision repair (NER) > global genome nucleotide excision repair (GG-NER) > UV-damaged DNA-binding protein (UV-DDB) heterodimer > component DDB2 (1)
